A KEGG organism pathway
Organism: Aquidulcibacter paucihalophilus (Prokaryotes > Bacteria > Alphaproteobacteria > Aquidulcibacter)
Derived from the reference map by orthology, which does not show that the pathway is active here.

Reaction sequence 1 (genes listed for only part of it)
Step 1: L-Aspartate => 4-Phospho-L-aspartate. ATP + L-Aspartate <=> ADP + 4-Phospho-L-aspartate (R00480, EC 2.7.2.4). Catalysed by aspartate kinase: KB221_02345.
Step 2: 4-Phospho-L-aspartate => L-Aspartate 4-semialdehyde. L-Aspartate 4-semialdehyde + Orthophosphate + NADP+ <=> 4-Phospho-L-aspartate + NADPH + H+ (R02291, EC 1.2.1.11). Catalysed by aspartate-semialdehyde dehydrogenase: KB221_00685.
Step 3: L-Aspartate 4-semialdehyde <=> L-Homoserine. L-Homoserine + NAD+ <=> L-Aspartate 4-semialdehyde + NADH + H+ (R01773, EC 1.1.1.3). Catalysed by homoserine dehydrogenase: KB221_03645. Alternatively: L-Homoserine + NADP+ <=> L-Aspartate 4-semialdehyde + NADPH + H+ (R01775, EC 1.1.1.3). Catalysed by homoserine dehydrogenase: KB221_03645.
Step 4: L-Homoserine <=> O-Succinyl-L-homoserine. Succinyl-CoA + L-Homoserine <=> CoA + O-Succinyl-L-homoserine (R01777, EC 2.3.1.46). Catalysed by homoserine O-acetyltransferase/O-succinyltransferase: KB221_03655, KB221_07565.
Step 5: O-Succinyl-L-homoserine => L-Cystathionine. O-Succinyl-L-homoserine + L-Cysteine <=> L-Cystathionine + Succinate (R03260, EC 2.5.1.48). Catalysed by cystathionine gamma-synthase: metB (KB221_03650).
Step 6: From the product of step 3: L-Homoserine => O-Phospho-L-homoserine. Reaction R01771. No gene is listed for this step.
Step 7: O-Phospho-L-homoserine => L-Cystathionine. Reaction R13363. No gene is listed for this step.
Step 8: L-Cystathionine => L-Homocysteine. L-Cystathionine + H2O <=> L-Homocysteine + Ammonia + Pyruvate (R01286, EC 4.4.1.13). Catalysed by cysteine-S-conjugate beta-lyase: metC (KB221_10035).
Step 9: L-Homocysteine => L-Methionine. 5-Methyltetrahydrofolate + L-Homocysteine <=> Tetrahydrofolate + L-Methionine (R00946, EC 2.1.1.13). Catalysed by 5-methyltetrahydrofolate--homocysteine methyltransferase: metH (KB221_06040), KB221_06045.

Reaction sequence 2
Step 1: L-Methionine => S-Adenosyl-L-methionine. Orthophosphate + Diphosphate + S-Adenosyl-L-methionine <=> ATP + L-Methionine + H2O (R00177, EC 2.5.1.6). Catalysed by S-adenosylmethionine synthetase: metK (KB221_15205).
Step 2: S-Adenosyl-L-methionine => S-Adenosyl-L-homocysteine. S-Adenosyl-L-methionine + DNA cytosine <=> S-Adenosyl-L-homocysteine + 5-Methylcytosine in DNA (R04858, EC 2.1.1.37). Catalysed by DNA (cytosine-5)-methyltransferase 1: KB221_02860.
Step 3: S-Adenosyl-L-homocysteine => L-Homocysteine. S-Adenosyl-L-homocysteine + H2O <=> Adenosine + L-Homocysteine (R00192, EC 3.13.2.1). Catalysed by adenosylhomocysteinase: ahcY (KB221_00270).
Step 4: L-Serine + L-Homocysteine => L-Cystathionine. L-Serine + L-Homocysteine <=> L-Cystathionine + H2O (R01290, EC 4.2.1.22). Catalysed by cystathionine beta-synthase: KB221_05635.

Reaction sequence 3
Step 1: L-Serine <=> O-Acetyl-L-serine. L-Serine + Acetyl-CoA <=> O-Acetyl-L-serine + CoA (R00586, EC 2.3.1.30). Catalysed by serine O-acetyltransferase: cysE (KB221_06245).
Step 2: O-Acetyl-L-serine + Hydrogen sulfide => L-Cysteine. O-Acetyl-L-serine + Hydrogen sulfide <=> L-Cysteine + Acetate (R00897, EC 2.5.1.47). Catalysed by cysteine synthase: cysK (KB221_04435).

Further reactions
* 5'-Methylthioadenosine => 5-Methylthio-D-ribose. 5'-Methylthioadenosine + H2O <=> Adenine + 5-Methylthio-D-ribose (R01401, EC 3.2.2.9). Catalysed by adenosylhomocysteine nucleosidase: KB221_09700.
* 5'-Methylthioadenosine => S-Methyl-5-thio-D-ribose 1-phosphate. 5'-Methylthioadenosine + Orthophosphate <=> Adenine + S-Methyl-5-thio-D-ribose 1-phosphate (R01402, EC 2.4.2.28). Catalysed by purine-nucleoside/S-methyl-5'-thioadenosine phosphorylase / adenosine deaminase: pgeF (KB221_05530).
* S-Adenosyl-L-homocysteine => S-Ribosyl-L-homocysteine. S-Adenosyl-L-homocysteine + H2O <=> S-Ribosyl-L-homocysteine + Adenine (R00194, EC 3.2.2.9). Catalysed by adenosylhomocysteine nucleosidase: KB221_09700.
* L-Cystathionine <=> L-Cysteine. L-Cystathionine + H2O <=> L-Cysteine + Ammonia + 2-Oxobutanoate (R01001, EC 4.4.1.1). Catalysed by cystathionine gamma-lyase: KB221_05655.
* L-Methionine => Methanethiol. L-Methionine + H2O <=> Methanethiol + Ammonia + 2-Oxobutanoate (R00654, EC 4.4.1.11). Catalysed by methionine-gamma-lyase: KB221_10050.
* L-Homoserine => O-Acetyl-L-homoserine. Acetyl-CoA + L-Homoserine <=> CoA + O-Acetyl-L-homoserine (R01776, EC 2.3.1.31). Catalysed by homoserine O-acetyltransferase/O-succinyltransferase: KB221_03655, KB221_07565.
* O-Acetyl-L-homoserine => L-Homocysteine. O-Acetyl-L-homoserine + Thiosulfate + Thioredoxin + H+ <=> L-Homocysteine + Sulfite + Thioredoxin disulfide + Acetate (R02026). Catalysed by cystathionine gamma-synthase: metB.
* O-Acetyl-L-homoserine => L-Cystathionine. O-Acetyl-L-homoserine + L-Cysteine <=> L-Cystathionine + Acetate (R03217, EC 2.5.1.48). Catalysed by cystathionine gamma-synthase: metB.
* O-Succinyl-L-homoserine => 2-Oxobutanoate. O-Succinyl-L-homoserine + H2O <=> 2-Oxobutanoate + Succinate + Ammonia (R00999, EC 2.5.1.48). Catalysed by cystathionine gamma-synthase: metB.
* 2-Oxobutanoate <=> (S)-2-Aminobutanoate. (S)-2-Aminobutanoate + 2-Oxoglutarate <=> 2-Oxobutanoate + L-Glutamate (R10991, EC 2.6.1.42). Catalysed by branched-chain amino acid aminotransferase: KB221_05575.
* (S)-2-Aminobutanoate => gamma-L-Glutamyl-L-2-aminobutyrate. ATP + L-Glutamate + (S)-2-Aminobutanoate <=> ADP + Orthophosphate + gamma-L-Glutamyl-L-2-aminobutyrate (R10993, EC 6.3.2.2). Catalysed by glutamate---cysteine ligase: KB221_14045.
* O-Succinyl-L-homoserine => L-Homocysteine. O-Succinyl-L-homoserine + Hydrogen sulfide <=> L-Homocysteine + Succinate (R01288, EC 2.5.1.48). Catalysed by cystathionine gamma-synthase: metB.
* L-Cysteine <=> Pyruvate. L-Cysteine + H2O <=> Hydrogen sulfide + Pyruvate + Ammonia (R00782, EC 4.4.1.1, 4.4.1.13). Catalysed by cystathionine gamma-lyase: KB221_05655; cysteine-S-conjugate beta-lyase: metC.
* 3-Sulfino-L-alanine => 3-Sulfinylpyruvate. 3-Sulfino-L-alanine + 2-Oxoglutarate <=> 3-Sulfinylpyruvate + L-Glutamate (R02619, EC 2.6.1.1). Catalysed by aspartate aminotransferase: KB221_06105.
* Mercaptopyruvate => Pyruvate. Mercaptopyruvate + Thioredoxin <=> Hydrogen sulfide + Pyruvate + Thioredoxin disulfide (R03105, EC 2.8.1.2). Catalysed by thiosulfate/3-mercaptopyruvate sulfurtransferase: sseA (KB221_10020).
* L-Cysteine <=> Mercaptopyruvate. L-Cysteine + 2-Oxoglutarate <=> Mercaptopyruvate + Glutamate (R00896, EC 2.6.1.1). Catalysed by aspartate aminotransferase: KB221_06105.
* L-Cysteate <=> 3-Sulfopyruvate. L-Cysteate + 2-Oxoglutarate <=> 3-Sulfopyruvate + L-Glutamate (R02433, EC 2.6.1.1). Catalysed by aspartate aminotransferase: KB221_06105.
* L-Cysteate => HSO3- + Pyruvate. L-Cysteate + H2O <=> Pyruvate + HSO3- + Ammonia (R07634, EC 4.4.1.25). Catalysed by L-cysteate sulfo-lyase: KB221_03150.
* L-Cystine => Thiocysteine. L-Cystine + H2O <=> Pyruvate + Ammonia + Thiocysteine (R02408, EC 4.4.1.1, 4.4.1.13). Catalysed by cystathionine gamma-lyase: KB221_05655; cysteine-S-conjugate beta-lyase: metC.
* O-Phospho-L-serine <=> 3-Phosphonooxypyruvate. O-Phospho-L-serine + 2-Oxoglutarate <=> 3-Phosphonooxypyruvate + L-Glutamate (R04173, EC 2.6.1.52). Catalysed by phosphoserine aminotransferase: KB221_04620.
* 3-Phosphonooxypyruvate <=> 3-Phospho-D-glycerate. 3-Phospho-D-glycerate + NAD+ <=> 3-Phosphonooxypyruvate + NADH + H+ (R01513, EC 1.1.1.95). Catalysed by D-3-phosphoglycerate dehydrogenase / 2-oxoglutarate reductase: serA (KB221_10320).
* O-Phospho-L-serine => L-Cysteine. O-Phospho-L-serine + Hydrogen sulfide <=> L-Cysteine + Orthophosphate (R07274, EC 2.5.1.47). Catalysed by cysteine synthase: cysK.
* L-Methionine S-oxide => L-Methionine. L-Methionine + Thioredoxin disulfide + H2O <=> L-Methionine S-oxide + Thioredoxin (R02025, EC 1.8.4.14). Catalysed by L-methionine (R)-S-oxide reductase: KB221_12610.
* (2R)-3-Sulfolactate <=> 3-Sulfopyruvate. (2R)-3-Sulfolactate + NAD+ <=> 3-Sulfopyruvate + NADH + H+ (R07136, EC 1.1.1.37). Catalysed by malate dehydrogenase: mdh (KB221_00700).
* D-Cysteate + H2O <=> Pyruvate + HSO3- + Ammonia (R13759). Catalysed by L-cysteate sulfo-lyase: KB221_03150.

The pathway described above: Cysteine and methionine metabolism - Aquidulcibacter paucihalophilus
KEGG pathway apah00270
Class: Metabolism > Amino acid metabolism

Modules complete in this genome
* Cysteine biosynthesis, serine => cysteine (M00021)
* Methionine degradation (M00035)
* Cysteine biosynthesis, homocysteine + serine => cysteine (M00338)
* Methionine biosynthesis, aspartate => homoserine => methionine (M00017)
